Organism: Prasinoderma coloniale
Source: MapMan bin assignment (PLAZA 5.0)

Subgroup 1 (1):
PRCOL_00002166

Subgroup 2 (1):
PRCOL_00005530

MapMan bin: Protein modification > phosphorylation > CK protein kinase superfamily
Identifier: 18.4.4
Parent bin: Protein modification > phosphorylation
Child terms with annotated genes: Protein modification > phosphorylation > CK protein kinase superfamily > protein kinase (CKL) (1); Protein modification > phosphorylation > CK protein kinase superfamily > protein kinase (MLK) (1)
